# Base excision repair - Neophocaena asiaeorientalis asiaeorientalis (Yangtze finless porpoise)
KEGG pathway nasi03410
Organism: Neophocaena asiaeorientalis asiaeorientalis (Yangtze finless porpoise) (Eukaryotes > Animals > Mammals > Artiodactyla)
Derived from the reference map by orthology, which does not show that the pathway is active here.
Class: Genetic Information Processing > Replication and repair

[Genes]
POLE (112396235): DNA polymerase epsilon subunit 1 [K02324; EC 2.7.7.7]
POLE2 (112390620): DNA polymerase epsilon subunit 2 [K02325; EC 2.7.7.7]
POLE3 (112411213): DNA polymerase epsilon subunit 3 [K02326; EC 2.7.7.7]
POLD1 (112415473): DNA polymerase delta subunit 1 [K02327; EC 2.7.7.7]
POLD2 (112401631): DNA polymerase delta subunit 2 [K02328]
POLB (112413118): DNA polymerase beta [K02330; EC 2.7.7.7, 4.2.99.-]
POLG (112414170): DNA polymerase gamma 1 [K02332; EC 2.7.7.7]
POLG2 (112410261): DNA polymerase gamma 2 [K02333]
POLD3 (112411101): DNA polymerase delta subunit 3 [K03504]
POLD4 (112402046): DNA polymerase delta subunit 4 [K03505]
112390645: DNA polymerase epsilon subunit 4 [K03506; EC 2.7.7.7]
POLE4 (112403278): DNA polymerase epsilon subunit 4 [K03506; EC 2.7.7.7]
POLL (112393061): DNA polymerase lambda [K03512; EC 2.7.7.7, 4.2.99.-]
MUTYH (112400390): A/G-specific adenine glycosylase [K03575; EC 3.2.2.31]
UNG (112397286): uracil-DNA glycosylase [K03648; EC 3.2.2.27]
MPG (112409345): DNA-3-methyladenine glycosylase [K03652; EC 3.2.2.21]
OGG1 (112412889): N-glycosylase/DNA lyase [K03660; EC 3.2.2.-, 4.2.99.18]
FEN1 (112402055): flap endonuclease 1 [K04799; EC 3.1.-.-]
PCNA (112412540): LOW QUALITY PROTEIN: proliferating cell nuclear antigen [K04802]
PARG (112395708): poly(ADP-ribose) glycohydrolase [K07759; EC 3.2.1.143]
PNKP (112415641): bifunctional polynucleotide phosphatase/kinase [K08073; EC 3.1.3.32, 2.7.1.78]
NEIL1 (112410969): endonuclease VIII-like 1 [K10567; EC 3.2.2.-, 4.2.99.18]
NEIL2 (112410682): endonuclease VIII-like 2 [K10568; EC 3.2.2.-, 4.2.99.18]
NEIL3 (112399670): endonuclease VIII-like 3 [K10569; EC 3.2.2.-, 4.2.99.18]
LIG1 (112415616): DNA ligase 1 [K10747; EC 6.5.1.1, 6.5.1.6, 6.5.1.7]
RFC1 (112390682): replication factor C subunit 1 [K10754]
RFC2 (112401128): replication factor C subunit 2/4 [K10755]
RFC4 (112415024): replication factor C subunit 2/4 [K10755]
RFC3 (112406572): replication factor C subunit 3/5 [K10756]
RFC5 (112408745): replication factor C subunit 3/5 [K10756]
APEX1 (112410598): AP endonuclease 1 [K10771; EC 3.1.11.2]
NTHL1 (112409336): endonuclease III [K10773; EC 3.2.2.-, 4.2.99.18]
LIG3 (112415940): DNA ligase 3 [K10776; EC 6.5.1.1]
SMUG1 (112394192): single-strand selective monofunctional uracil DNA glycosylase [K10800; EC 3.2.2.-]
MBD4 (112407259): methyl-CpG-binding domain protein 4 [K10801; EC 3.2.2.-]
HMGB1 (112406574): high mobility group protein B1 [K10802]
XRCC1 (112415360): DNA-repair protein XRCC1 [K10803]
TDP1 (112393927): tyrosyl-DNA phosphodiesterase 1 [K10862; EC 3.1.4.-]
APTX (112405402): aprataxin [K10863; EC 3.6.1.70, 3.6.1.71, 3.6.1.72]
ADPRS (112395584): poly(ADP-ribose) glycohydrolase ARH3 [K11687; EC 3.2.1.143]
TDG (112391036): thymine-DNA glycosylase [K20813; EC 3.2.2.29]
PARP1 (112395736): poly [ADP-ribose] polymerase 1 [K24070; EC 2.4.2.30]
PARP2 (112410621): poly [ADP-ribose] polymerase 2 [K28005; EC 2.4.2.30]
